Biosynthesis of enediyne antibiotics - Mycolicibacterium crocinum
KEGG pathway mcro01059
Organism: Mycolicibacterium crocinum (Prokaryotes > Bacteria > Actinomycetota > Mycolicibacterium)
Projected from a reference pathway through KEGG orthologs, so not all of it need apply to this organism.
Class: Metabolism > Metabolism of terpenoids and polyketides

Enediyne natural products are potent antitumor antibiotics produced by a variety of Actinomycetes. Enediyne has a unique structure consisting of three building blocks: aromatic, sugar and enediyne core. The enediyne core contains two acetylenic groups conjugated to a double bond in a 9- or 10-membered ring, and it is synthesized by an iterative type I polyketide synthase and other tailoring proteins. The 10-membered enediyne such as calicheamicin also contains an allylic trisulfide group, which acts as a trigger for diradical formation. This diagram shows the biosynthesis of C-1027, maduropeptin, neocarzinostatin, kedarcidin and calicheamicin. Some aromatic moieties are synthesized via iterative type I polyketide synthases, and others are derived from chorismate and aromatic amino acids such as tyrosine and azatyrosine. Finally, the aromatic and sugar building blocks are attached to the enediyne core by acyltransferases, condensation enzymes and glucosyltransferases.

[Genes]
* MI149_22835: epoxide hydrolase 1 [K21159]
* MI149_00800: epoxide hydrolase 1 [K21159]

[Compounds on the reference map, across all species]
L-Tyrosine; Malonyl-CoA; Chorismate; D-Mannose 1-phosphate; 6-Methylsalicylate; C-1027 Chromophore; Aromatized C-1027 chromophore; dTDP-4-dimethylamino-4,6-dideoxy-5-C-methyl-D-allose; 3,4-Dihydro-7-methoxy-2-methylene-3-oxo-2H-1,4-benzoxazine-5-carbonyl-CoA; (S)-3-Chloro-4,5-dihydroxy-beta-phenylalanyl-[pcp]; 3,4-Dihydro-7-methoxy-2-methylene-3-oxo-2H-1,4-benzoxazine-5-carboxylic acid; Calicheamicin gamma(1)I; Neocarzinostatin chromophore; 2-Amino-2-deoxyisochorismate; 3-(1-Carboxyvinyloxy)anthranilate; (S)-3-Chloro-beta-tyrosyl-[pcp]; 2-Hydroxy-7-methoxy-5-methyl-1-naphthoate; 2-Hydroxy-7-methoxy-5-methyl-1-naphthoyl-CoA; 2-Hydroxy-5-methyl-1-naphthoate; 2,7-Dihydroxy-5-methyl-1-naphthoate; Maduropeptin chromophore; Kedarcidin chromophore; 3,4-Dihydro-2-methylene-3-oxo-2H-1,4-benzoxazine-5-carboxylate; 3,4-Dihydro-7-hydroxy-2-methylene-3-oxo-2H-1,4-benzoxazine-5-carboxylate; (S)-beta-Tyrosine; (S)-beta-Tyrosyl-[pcp]; 3-(4-Hydroxyphenyl)-3-oxopropanoyl-[pcp]; 6-Methylsalicylyl-CoA; 3,6-Dimethylsalicylyl-CoA; NDP-D-mannose; NDP-4-oxo-6-deoxy-D-mannose; NDP-2,6-dideoxy-D-glycero-hex-2-enos-4-ulose; NDP-2-amino-4-oxo-2,6-dideoxy-D-galactose; NDP-2-amino-2,6-dideoxy-D-galactose; NDP-2-methylamino-2,6-dideoxy-D-galactose; 3,6,8-Trihydroxy-2-naphthoate; 3,6,7,8-Tetrahydroxy-2-naphthoate; 3-Hydroxy-6,7,8-trimethoxy-2-naphthoate; 3-Hydroxy-7,8-dimethoxy-6-isopropoxy-2-naphthoate; 3-Hydroxy-7,8-dimethoxy-6-isopropoxy-2-naphthoyl-CoA; Azatyrosine; (R)-2-Aza-beta-tyrosine; (R)-2-Aza-beta-tyrosyl-[pcp]; (R)-2-Aza-3-chloro-beta-tyrosyl-[pcp]; Calicheamicinone; Calicheamicin T0; 4-Deoxy-4-thio-alpha-D-digitoxosyl-calicheamicin T0; Calicheamicin PsAg; Calicheamicin alpha1(I); Calicheamicin alpha3(I); Orsellinate-[acp]; 2-Methoxyorsellinate-[acp]; 5-Iodo-2-methoxyorsellinate-[acp]; 3-Hydroxy-5-iodo-2-methoxyorsellinate-[acp]; 5-Iodo-2,3-dimethoxyorsellinate-[acp]; dTDP-4-hydroxyamino-4,6-dideoxy-alpha-D-glucose; dTDP-4-deoxy-4-thio-alpha-D-digitoxose; dTDP-3-O-methyl-beta-L-rhamnose; dTDP-4-ethylamino-3-O-methyl-2,4-dideoxy-L-threo-pentopyranose; 3-Hydroxyhexadeca-4,6,8,10,12,14-hexaenoyl-[acp]; 1,3,5,7,9,11,13-Pentadecaheptaene; 3-(2-Chloro-3-hydroxy-4-methoxyphenyl)-3-hydroxypropanoyl-[pcp]; dTDP-madurosamine

[Related pathways]
* Phenylalanine, tyrosine and tryptophan biosynthesis; Polyketide sugar unit biosynthesis; Pyruvate metabolism
